Isopentenyl diphosphate biosynthesis via mevalonate pathway in Enterococcus faecalis V583

Class: Isoprenoid biosynthesis. Proteins placed by automatic annotation (unreviewed entries).

Other members. Genes: mvk (EF_0904, Q837D9), EF_0902 (Q837E1)
